Tricarboxylic acid cycle in Devosia soli

Class: Carbohydrate metabolism. Proteins placed by automatic annotation (unreviewed entries).

Sub-pathway: isocitrate from oxaloacetate
Step 1 of 2: citrate synthase (unknown stereospecificity) (EC 2.3.3.16); citrate (Si)-synthase (EC 2.3.3.1). Genes: GGR20_000211 (A0A7W6NA57)
  oxaloacetate + acetyl-CoA + H2O = citrate + CoA + H(+) [RHEA:16845]
Step 1 of 2: citrate synthase (unknown stereospecificity) (EC 2.3.3.16); citrate (Si)-synthase (EC 2.3.3.1); 2-methylcitrate synthase (EC 2.3.3.5). Genes: GGR20_002683 (A0A7W6INR3)
  oxaloacetate + acetyl-CoA + H2O = citrate + CoA + H(+) [RHEA:16845]
  propanoyl-CoA + oxaloacetate + H2O = (2S,3S)-2-methylcitrate + CoA + H(+) [RHEA:23780]
Step 2 of 2: aconitate hydratase (EC 4.2.1.3); 2-methylisocitrate dehydratase (EC 4.2.1.99). Genes: GGR20_002091 (A0A7W6IMR0)
  citrate = D-threo-isocitrate [RHEA:10336]
  (2S,3R)-3-hydroxybutane-1,2,3-tricarboxylate = 2-methyl-cis-aconitate + H2O [RHEA:17941]

Sub-pathway: succinate from succinyl-CoA (ligase route)
Step 1 of 1: succinate--CoA ligase (ADP-forming) (EC 6.2.1.5); succinate--CoA ligase (GDP-forming) (EC 6.2.1.4). Genes: sucD (GGR20_001650, A0A7W6ILU8)
  succinate + ATP + CoA = succinyl-CoA + ADP + phosphate [RHEA:17661]
  GTP + succinate + CoA = succinyl-CoA + GDP + phosphate [RHEA:22120]
Step 1 of 1: succinate--CoA ligase (ADP-forming) (EC 6.2.1.5); succinate--CoA ligase (GDP-forming) (EC 6.2.1.4); malate--CoA ligase (EC 6.2.1.9). Genes: sucC (GGR20_001652, A0A7W6ILX4)
  succinate + ATP + CoA = succinyl-CoA + ADP + phosphate [RHEA:17661]
  GTP + succinate + CoA = succinyl-CoA + GDP + phosphate [RHEA:22120]
  (S)-malate + ATP + CoA = (S)-malyl-CoA + ADP + phosphate [RHEA:26193]

Sub-pathway: fumarate from succinate (eukaryal route)
Step 1 of 1: succinate dehydrogenase (EC 1.3.5.1). Genes: GGR20_002121 (A0A7W6IMT0), GGR20_002123 (A0A7W6INW2)
  a quinone + succinate = fumarate + a quinol [RHEA:40523]

Sub-pathway: (S)-malate from fumarate
Step 1 of 1: fumarate hydratase (EC 4.2.1.2). Genes: fumC (GGR20_003116, A0A7W6ND78)
  (S)-malate = fumarate + H2O [RHEA:12460]

Not placed at a step:
Other members. Genes: GGR20_002120 (A0A7W6INK5), GGR20_002878 (A0A7W6IP82)
